A KEGG organism pathway
Organism: Camelus dromedarius (Arabian camel) (Eukaryotes > Animals > Mammals > Artiodactyla)
Projected from a reference pathway through KEGG orthologs, so not all of it need apply to this organism.

## Interactions and regulation (reference wiring, genes placed by orthology)
- Key: -> activation, -| inhibition, => induced expression, =| repressed expression, --- binding, -+- dissociation, ..> indirect effect, -/- lost interaction, ... state change.
- TLR4 -> TICAM1 (indirect effect)
- TICAM1 => IFNB1; CCL5; 105088228 [CCL2] (indirect effect)
- IFNG -> IFNGR1/IFNGR2
- IFNGR1/IFNGR2 -> NOS2 (indirect effect)
- TNF -> TNFRSF1A
- TNFRSF1A -> NOS2 (indirect effect)
- the complex of TLR6 + TLR2 -> MYD88
- MYD88 -> IRAK1/IRAK4
- MYD88 -> NOS2 (indirect effect)
- IRAK1/IRAK4 -> TRAF6
- TRAF6 -> MAP2K4; IKBKG/CHUK/IKBKB (indirect effect)
- TRAF6 -> MAPK1/MAPK3; MAPK11 group (MAPK11, MAPK12, MAPK13, MAPK14) (phosphorylation, indirect effect)
- MAP2K4 -> MAPK10/MAPK8/MAPK9 (phosphorylation)
- MAPK10/MAPK8/MAPK9 -> FOS/JUN (phosphorylation)
- FOS/JUN => IFNB1; CCL5; 105088228 [CCL2]; TNF; IL12A/IL12B; IL6; CXCL8; 105097864 [CCL3]/105097865 [CCL3]/116157883 [CCL3]
- MAPK11 group -> FOS/JUN
- MAPK11 group -> PPP2R1A group (PPP2R1A, PPP2R1B, PPP2R2C, PPP2R2B, PPP2R2A, PPP2CA, PPP2CB) (indirect effect)
- PPP2R1A group -| IRAK1/IRAK4 (dephosphorylation)
- MAPK1/MAPK3 -> FOS/JUN
- IKBKG/CHUK/IKBKB phosphorylates NFKBIA
- NFKBIA -+- NFKB1/RELA
- NFKB1/RELA -> PPP2R1A group
- NFKB1/RELA => IL1B
- CALR -| C1QA/C1QB/C1QC
- IL10 -| NOS2 (indirect effect)
- TGFB1/TGFB2/TGFB3 -| NOS2 (indirect effect)
- 105090416 [ACE]/105090499 [ACE] -| KNG1
- KNG1 -> BDKRB2
- BDKRB2 -> GNA11 group (GNA11, GNA14, GNA15, 105087414 [GNAQ])
- GNA11 group -> PLCB2 group (PLCB2, PLCB1, PLCB4, PLCB3) (indirect effect)
- GNAI3 group (GNAI3, GNAI2, GNAI1, GNAO1) -> PLCB2 group (indirect effect)
- GNAS/GNAL/105095655 [GNAS] -> ADCY1 (indirect effect)
- PIK3R1 group (PIK3R1, PIK3R3, PIK3R2, PIK3CA, PIK3CB, PIK3CD) -> AKT2/AKT3/AKT1 via Phosphatidylinositol-3,4,5-trisphosphate
- FASLG -> FAS
- FAS -> FADD
- FADD -> CASP8
- FADD --- CFLAR
- CFLAR -| CASP8
- TNFRSF1A -> FADD (indirect effect)
- the complex of TGFBR1 + TGFBR2 -> SMAD2 (phosphorylation)
- SMAD2 => SERPINE1
- FAS -> CASP8 (indirect effect)
- CASP8 -> NFKBIA (indirect effect)
- NFKB1/RELA => IL2
- CD3D group (CD3D, CD3E, CD3G, CD247) -> CASP8 (indirect effect)

## Genes
- PIK3CA (105085928): phosphatidylinositol 4,5-bisphosphate 3-kinase catalytic subunit alpha isoform [K00922; EC 2.7.1.153]
- PIK3CB (105086305): phosphatidylinositol 4,5-bisphosphate 3-kinase catalytic subunit beta isoform [K00922; EC 2.7.1.153]
- PIK3CD (105107003): phosphatidylinositol 4,5-bisphosphate 3-kinase catalytic subunit delta isoform [K00922; EC 2.7.1.153]
- 105090416: LOW QUALITY PROTEIN: angiotensin-converting enzyme-like [K01283; EC 3.4.15.1]
- 105090499: angiotensin-converting enzyme-like protein Ace3 [K01283; EC 3.4.15.1]
- FADD (105104389): LOW QUALITY PROTEIN: FAS-associated death domain protein [K02373]
- NFKB1 (105089560): nuclear factor NF-kappa-B p105 subunit isoform X1 [K02580]
- PIK3R1 (105084758): phosphatidylinositol 3-kinase regulatory subunit alpha isoform X1 [K02649]
- PIK3R3 (105092913): phosphatidylinositol 3-kinase regulatory subunit gamma isoform X2 [K02649]
- PIK3R2 (105101867): phosphatidylinositol 3-kinase regulatory subunit beta isoform X1 [K02649]
- TNF (105087473): tumor necrosis factor [K03156]
- TNFRSF1A (105098228): tumor necrosis factor receptor superfamily member 1A isoform X1 [K03158]
- TRAF6 (105106823): TNF receptor-associated factor 6 [K03175; EC 2.3.2.27]
- PPP2R1A (105092005): serine/threonine-protein phosphatase 2A 65 kDa regulatory subunit A alpha isoform [K03456]
- PPP2R1B (105094015): serine/threonine-protein phosphatase 2A 65 kDa regulatory subunit A beta isoform isoform X1 [K03456]
- KNG1 (105085847): kininogen-1 isoform X2 [K03898]
- BDKRB2 (105095501): B2 bradykinin receptor [K03916]
- SERPINE1 (105092393): plasminogen activator inhibitor 1 [K03982]
- C1QA (105088872): complement C1q subcomponent subunit A [K03986]
- C1QB (105088875): complement C1q subcomponent subunit B [K03987]
- C1QC (105088874): complement C1q subcomponent subunit C [K03988]
- C3 (105104550): complement C3 [K03990]
- PPP2R2C (105085129): protein phosphatase 2, regulatory subunit B, gamma isoform X1 [K04354]
- PPP2R2B (105097761): serine/threonine-protein phosphatase 2A 55 kDa regulatory subunit B beta isoform isoform X2 [K04354]
- PPP2R2A (105102343): serine/threonine-protein phosphatase 2A 55 kDa regulatory subunit B alpha isoform isoform X2 [K04354]
- MAPK1 (105095214): mitogen-activated protein kinase 1 [K04371; EC 2.7.11.24]
- MAPK3 (105102769): mitogen-activated protein kinase 3 [K04371; EC 2.7.11.24]
- FOS (105086086): proto-oncogene c-Fos [K04379]
- PPP2CA (105090279): serine/threonine-protein phosphatase 2A catalytic subunit alpha isoform [K04382; EC 3.1.3.16]
- PPP2CB (105095814): serine/threonine-protein phosphatase 2A catalytic subunit beta isoform [K04382; EC 3.1.3.16]
- TGFBR2 (105087202): TGF-beta receptor type-2 [K04388; EC 2.7.11.30]
- FASLG (105092770): tumor necrosis factor ligand superfamily member 6 [K04389]
- FAS (105102832): tumor necrosis factor receptor superfamily member 6 isoform X1 [K04390]
- CASP8 (105099181): caspase-8 [K04398; EC 3.4.22.61]
- MAP2K4 (105095916): dual specificity mitogen-activated protein kinase kinase 4 isoform X1 [K04430; EC 2.7.12.2]
- MAPK10 (105091591): mitogen-activated protein kinase 10 isoform X4 [K04440; EC 2.7.11.24]
- MAPK8 (105094659): mitogen-activated protein kinase 8 isoform X1 [K04440; EC 2.7.11.24]
- MAPK9 (105100625): mitogen-activated protein kinase 9 isoform X1 [K04440; EC 2.7.11.24]
- MAPK11 (105090355): mitogen-activated protein kinase 11 [K04441; EC 2.7.11.24]
- MAPK12 (105090356): mitogen-activated protein kinase 12 isoform X1 [K04441; EC 2.7.11.24]
- MAPK13 (105101337): mitogen-activated protein kinase 13 isoform X2 [K04441; EC 2.7.11.24]
- MAPK14 (105101338): mitogen-activated protein kinase 14 isoform X1 [K04441; EC 2.7.11.24]
- JUN (105092850): LOW QUALITY PROTEIN: transcription factor AP-1 [K04448]
- AKT2 (105093393): RAC-beta serine/threonine-protein kinase isoform X1 [K04456; EC 2.7.11.1]
- AKT3 (105099264): RAC-gamma serine/threonine-protein kinase isoform X3 [K04456; EC 2.7.11.1]
- AKT1 (105104845): RAC-alpha serine/threonine-protein kinase isoform X1 [K04456; EC 2.7.11.1]
- CHUK (105084316): inhibitor of nuclear factor kappa-B kinase subunit alpha isoform X1 [K04467; EC 2.7.11.10]
- SMAD2 (105097587): mothers against decapentaplegic homolog 2 isoform X1 [K04500]
- IL1B (105093155): interleukin-1 beta [K04519]
- GNAO1 (105096168): guanine nucleotide-binding protein G(o) subunit alpha isoform X1 [K04534]
- GNAI3 (105085647): guanine nucleotide-binding protein G(i) subunit alpha [K04630]
- GNAI2 (105087520): guanine nucleotide-binding protein G(i) subunit alpha-2 [K04630]
- GNAI1 (105100375): guanine nucleotide-binding protein G(i) subunit alpha-1 [K04630]
- 105095655: neuroendocrine secretory protein 55 [K04632]
- GNAS (105095656): LOW QUALITY PROTEIN: guanine nucleotide-binding protein G(s) subunit alpha isoforms XLas [K04632]
- GNAL (105086482): guanine nucleotide-binding protein G(olf) subunit alpha [K04633]
- 105087414: guanine nucleotide-binding protein G(q) subunit alpha isoform X1 [K04634]
- GNA11 (105106041): LOW QUALITY PROTEIN: guanine nucleotide-binding protein subunit alpha-11 [K04635]
- GNA14 (105087412): guanine nucleotide-binding protein subunit alpha-14 [K04636]
- GNA15 (105102663): LOW QUALITY PROTEIN: guanine nucleotide-binding protein subunit alpha-15 [K04637]
- TGFBR1 (105086891): TGF-beta receptor type-1 isoform X1 [K04674; EC 2.7.11.30]
- IFNG (105101111): interferon gamma [K04687]
- CFLAR (105099179): CASP8 and FADD-like apoptosis regulator [K04724]
- MYD88 (105090692): myeloid differentiation primary response protein MyD88 isoform X1 [K04729]
- IRAK1 (105098727): LOW QUALITY PROTEIN: interleukin-1 receptor-associated kinase 1 [K04730; EC 2.7.11.1]
- IRAK4 (105097094): interleukin-1 receptor-associated kinase 4 [K04733; EC 2.7.11.1]
- NFKBIA (105092140): NF-kappa-B inhibitor alpha [K04734]
- RELA (105102595): transcription factor p65 isoform X1 [K04735]
- IFNGR1 (105092040): interferon gamma receptor 1 isoform X1 [K05132]
- IFNGR2 (105089867): interferon gamma receptor 2 isoform X1 [K05133]
- IL6 (105095065): interleukin-6 [K05405]
- IL12A (105094260): interleukin-12 subunit alpha isoform X2 [K05406]
- 105097864: C-C motif chemokine 3-like [K05408]
- 105097865: regakine-1 [K05408]
- 116157883: LOW QUALITY PROTEIN: C-C motif chemokine 3-like [K05408]
- IFNB1 (105095933): interferon beta [K05415]
- IL12B (105099900): interleukin-12 subunit beta [K05425]
- IL2 (105093664): interleukin 2 precursor [K05429]
- IL10 (105098609): interleukin-10 [K05443]
- TICAM1 (105091750): TIR domain-containing adapter molecule 1 [K05842]
- PLCB2 (105096910): LOW QUALITY PROTEIN: 1-phosphatidylinositol 4,5-bisphosphate phosphodiesterase beta-2 [K05858; EC 3.1.4.11]
- PLCB1 (105101292): 1-phosphatidylinositol 4,5-bisphosphate phosphodiesterase beta-1 isoform X1 [K05858; EC 3.1.4.11]
- PLCB4 (105101500): 1-phosphatidylinositol 4,5-bisphosphate phosphodiesterase beta-4 isoform X1 [K05858; EC 3.1.4.11]
- PLCB3 (105101545): 1-phosphatidylinositol 4,5-bisphosphate phosphodiesterase beta-3 isoform X4 [K05858; EC 3.1.4.11]
- CD3D (105090171): T-cell surface glycoprotein CD3 delta chain [K06450]
- CD3E (105090174): T-cell surface glycoprotein CD3 epsilon chain [K06451]
- CD3G (105090170): T-cell surface glycoprotein CD3 gamma chain isoform X1 [K06452]
- CD247 (105092725): T-cell surface glycoprotein CD3 zeta chain isoform X1 [K06453]
- IKBKB (105086448): inhibitor of nuclear factor kappa-B kinase subunit beta [K07209; EC 2.7.11.10]
- IKBKG (105106603): NF-kappa-B essential modulator isoform X1 [K07210]
- ADCY1 (105095715): adenylate cyclase type 1 [K08041; EC 4.6.1.1]
- CALR (105100758): calreticulin [K08057]
- CXCL8 (105091344): interleukin-8 [K10030]
- TLR2 (105099662): toll-like receptor 2 [K10159]
- TLR4 (105104576): toll-like receptor 4 isoform X1 [K10160]
- TLR6 (105089347): toll-like receptor 6 isoform X1 [K10169]
- CCL5 (105097869): C-C motif chemokine 5 [K12499]
- NOS2 (105088198): nitric oxide synthase, inducible isoform X1 [K13241; EC 1.14.13.39]
- TGFB1 (105093367): transforming growth factor beta-1 proprotein isoform X1 [K13375]
- TGFB2 (105100091): transforming growth factor beta-2 proprotein isoform X1 [K13376]
- TGFB3 (105086078): transforming growth factor beta-3 proprotein [K13377]
- 105088228: C-C motif chemokine 2 [K14624]

This pathway is Chagas disease - Camelus dromedarius (Arabian camel).
KEGG pathway cdk05142
Class: Human Diseases > Infectious disease: parasitic

Trypanosoma cruzi is an intracellular protozoan parasite that causes Chagas disease, also called American trypanosomiasis. The parasite life cycle involves hematophagous reduviid bugs as vectors. Once parasites enter the host body, they invade diverse host cells including cardiomyocytes. Establishment of infection depends on various parasite molecules such as cruzipain, oligopeptidase B, and trans-sialidase that activate Ca2+ signaling. Internalized parasites escape from the parasitophorous vacuole using secreted pore-forming TcTOX molecule and replicate in the cytosol. Multiplied parasites eventually lyse infected host cells and are released in the circulation. During these events, the parasites manipulate host innate immunity and elicit cardiomyocyte hypertrophy. T lymphocyte responses are also disturbed.
